Organism: Quercus lobata
Source: MapMan bin assignment (PLAZA 5.0)

Genes assigned to this bin (1):
- ERH3 (P-loop containing nucleoside triphosphate hydrolases superfamily protein)

MapMan bin: Cell cycle organisation > cytokinesis > phragmoplast disassembly > Katanin ATP-dependent microtubule severing complex > catalytic component
Identifier: 13.4.4.2.1
Parent bin: Cell cycle organisation > cytokinesis > phragmoplast disassembly > Katanin ATP-dependent microtubule severing complex
